Glycine and Serine Metabolism in Carnobacterium divergens DSM 20623 66
Subsystem of EMBL GEMs Carnobacterium divergens DSM 20623 66, a genome-scale metabolic model of Carnobacterium divergens DSM 20623 66. It holds 8 reactions and 8 genes.
The model file names no subsystems; reactions are grouped by the subsystem or pathway that their identifiers have in BiGG, VMH, KEGG or MetaCyc, so a group may be only a fragment of its pathway.

1. D-serine dehydrogenase (DSERDHr)
   Nicotinamide adenine dinucleotide phosphate + D-Serine <-> 2-Aminomalonate semialdehyde + H+ + Nicotinamide adenine dinucleotide phosphate - reduced  (cytosol)
   Genes: DY202_RS09625 or DY202_RS00945

2. L-serine dehydrogenase (LSERDHr), EC 1.1.1.276
   Nicotinamide adenine dinucleotide phosphate + L-Serine <-> 2-Aminomalonate semialdehyde + H+ + Nicotinamide adenine dinucleotide phosphate - reduced  (cytosol)
   Genes: DY202_RS09625 or DY202_RS00945

3. Glycine hydroxymethyltransferase, reversible (GHMT2r), EC 2.1.2.1
   L-Serine + 5,6,7,8-Tetrahydrofolate <-> Glycine + H2O + 5,10-Methylenetetrahydrofolate  (cytosol)
   Genes: glyA

4. Glycerate kinase (GLYCK2), EC 2.7.1.31
   ATP + (R)-Glycerate -> D-Glycerate 2-phosphate + ADP + H+  (cytosol)

5. Phosphoglycerate dehydrogenase (PGCD), EC 1.1.1.95
   3-Phospho-D-glycerate + Nicotinamide adenine dinucleotide -> 3-Phosphohydroxypyruvate + H+ + Nicotinamide adenine dinucleotide - reduced  (cytosol)
   Genes: DY202_RS10890 or DY202_RS02890

6. Phosphoserine transaminase (PSERT), EC 2.6.1.52
   3-Phosphohydroxypyruvate + L-Glutamate -> 2-Oxoglutarate + O-Phospho-L-serine  (cytosol)
   Genes: serC

7. L-serine deaminase (SERD_L), EC 4.3.1.19
   L-Serine -> Ammonium + Pyruvate  (cytosol)
   Genes: sdaAB and sdaAA

8. L-threonine dehydrogenase (THRD), EC 1.1.1.103
   Nicotinamide adenine dinucleotide + L-Threonine -> L-2-Amino-3-oxobutanoate + H+ + Nicotinamide adenine dinucleotide - reduced  (cytosol)

Genes: DY202_RS09625, DY202_RS00945, glyA, DY202_RS10890, DY202_RS02890, serC, sdaAB, sdaAA